A KEGG organism pathway
Organism: Daphnia pulicaria (Eukaryotes > Animals > other Arthropods > Crustaceans)
The steps and any description are KEGG's general ones. This genome's genes are matched to them by orthology.

Reaction sequence 1
(1) (Gal)2 (GlcA)1 (Xyl)1 (Ser)1 => (Gal)2 (GalNAc)1 (GlcA)1 (Xyl)1 (Ser)1. UDP-N-acetyl-D-galactosamine + G00157 <=> UDP + G00158 (R05929, EC 2.4.1.174). Catalysed by chondroitin sulfate N-acetylgalactosaminyltransferase 1/2: Csgalnact (124350587).
(2) (Gal)2 (GalNAc)1 (GlcA)1 (Xyl)1 (Ser)1 => (Gal)2 (GalNAc)1 (GlcA)2 (Xyl)1 (Ser)1. UDP-D-glucuronate + G00158 <=> UDP + G00159 (R05931, EC 2.4.1.226). Catalysed by chondroitin polymerizing factor: Chpf (124342607); chondroitin sulfate synthase: Chsy (124326073).
(3) (Gal)2 (GalNAc)1 (GlcA)2 (Xyl)1 (Ser)1 => (Gal)2 (GalNAc)2 (GlcA)2 (Xyl)1 (Ser)1. UDP-N-acetyl-D-galactosamine + G00159 <=> UDP + G00160 (R05932, EC 2.4.1.175). Catalysed by chondroitin polymerizing factor: Chpf; chondroitin sulfate synthase: Chsy.

Reaction sequence 2 (genes listed for only part of it)
(1) [Protein]-L-serine => (Xyl)1 (Ser)1. UDP-D-xylose + [Protein]-L-serine <=> UDP + G00154 (R05925, EC 2.4.2.26). Catalysed by protein xylosyltransferase: oxt (124352584).
(2) (Xyl)1 (Ser)1 => (Gal)1 (Xyl)1 (Ser)1. Reaction R05926. No gene is listed for this step.
(3) (Gal)1 (Xyl)1 (Ser)1 => (Gal)2 (Xyl)1 (Ser)1. UDP-D-galactose + G00155 <=> UDP + G00156 (R05927, EC 2.4.1.134). Catalysed by galactosylxylosylprotein 3-beta-galactosyltransferase: beta3GalTII (124328348).
(4) (Gal)2 (Xyl)1 (Ser)1 => (Gal)2 (GlcA)1 (Xyl)1 (Ser)1. UDP-D-glucuronate + G00156 <=> UDP + G00157 (R05928, EC 2.4.1.135). Catalysed by galactosylgalactosylxylosylprotein 3-beta-glucuronosyltransferase 3: GlcAT-I (124328406).

Other genes on the map
124320620: carbohydrate sulfotransferase 11-like [K01017; EC 2.8.2.5]

This pathway is Glycosaminoglycan biosynthesis - chondroitin sulfate / dermatan sulfate - Daphnia pulicaria.
KEGG pathway dpz00532
Class: Metabolism > Glycan biosynthesis and metabolism

Modules complete in this genome
Glycosaminoglycan biosynthesis, chondroitin sulfate backbone (M00058)
